One subsystem of EMBL GEMs Deinococcus phoenicis 1P10ME, a genome-scale metabolic model of Deinococcus phoenicis 1P10ME: 24 reactions and 26 genes.
The model file names no subsystems; reactions are grouped by the subsystem or pathway that their identifiers have in BiGG, VMH, KEGG or MetaCyc, so a group may be only a fragment of its pathway.

- N2-Acetyl-L-ornithine + H2O → Acetate + Ornithine in the cytosol. Acetylornithine deacetylase (EC 3.5.1.16), encoded by WP_034358220.1 or WP_034358672.1.
- Carbamoyl phosphate + Ornithine ⇌ L-Citrulline + H+ + Phosphate in the cytosol. Ornithine carbamoyltransferase (EC 2.1.3.3), encoded by WP_051517348.1.
- L-Aspartate + ATP + L-Citrulline → AMP + N(omega)-(L-Arginino)succinate + H+ + Diphosphate in the cytosol. Argininosuccinate synthase (EC 6.3.4.5), encoded by WP_034352564.1.
- N(omega)-(L-Arginino)succinate ⇌ L-Arginine + Fumarate in the cytosol. Argininosuccinate lyase (EC 4.3.2.1), encoded by WP_034352576.1 or WP_051517141.1.
- L-Arginine + H+ → Agmatine + CO2 in the cytosol. Arginine decarboxylase (EC 4.1.1.19), encoded by WP_034356150.1.
- Ornithine → Ammonium + L-Proline in the cytosol. Ornithine cyclodeaminase (EC 4.3.1.12), encoded by WP_034357392.1.
- 2-Oxoglutarate + Ornithine → L-Glutamate + L-Glutamate 5-semialdehyde in the cytosol. Ornithine transaminase (EC 2.6.1.13), encoded by WP_034351908.1.
- L-Glutamate 5-semialdehyde → 1-Pyrroline-5-carboxylate + H+ + H2O in the cytosol. L-glutamate 5-semialdehyde dehydratase (spontaneous), spontaneous (no gene).
- 1-Pyrroline-5-carboxylate + 2 H2O + NAD+ → L-Glutamate + H+ + NADH in the cytosol. 1-pyrroline-5-carboxylate dehydrogenase (EC 1.5.1.12), encoded by WP_034359858.1.
- Acetyl-CoA + L-Glutamate → N-Acetyl-L-glutamate + CoA + H+ in the cytosol. N-acetylglutamate synthase (EC 2.3.1.1), encoded by WP_034352587.1 or WP_034357511.1.
- N-Acetyl-L-glutamate + ATP → N-Acetyl-L-glutamyl 5-phosphate + ADP in the cytosol. Acetylglutamate kinase (EC 2.7.2.8), encoded by WP_034353343.1 or WP_034360177.1.
- N-Acetyl-L-glutamate 5-semialdehyde + NADP+ + Phosphate ⇌ N-Acetyl-L-glutamyl 5-phosphate + H+ + NADPH in the cytosol. N-acetyl-g-glutamyl-phosphate reductase (EC 1.2.1.38), encoded by WP_034358520.1 or WP_081790728.1.
- N2-Acetyl-L-ornithine + 2-Oxoglutarate ⇌ N-Acetyl-L-glutamate 5-semialdehyde + L-Glutamate in the cytosol. Acetylornithine transaminase (EC 2.6.1.11), encoded by WP_034356284.1 or WP_034359779.1.
- N-Acetyl-L-glutamate 5-semialdehyde + H2O → Acetate + L-Glutamate 5-semialdehyde in the cytosol. N-acetylornithine deacetylase, encoded by WP_034358220.1 or WP_034358672.1.
- ATP + L-Glutamate → ADP + L-Glutamate 5-phosphate in the cytosol. Glutamate 5-kinase (EC 2.7.2.11), encoded by WP_034356262.1.
- L-Glutamate 5-phosphate + H+ + NADPH → L-Glutamate 5-semialdehyde + NADP+ + Phosphate in the cytosol. Glutamate-5-semialdehyde dehydrogenase (EC 1.2.1.41), encoded by WP_034356264.1.
- 1-Pyrroline-5-carboxylate + 2 H+ + NADPH → NADP+ + L-Proline in the cytosol. Pyrroline-5-carboxylate reductase (EC 1.5.1.2), encoded by WP_034356675.1.
- 1-Pyrroline-5-carboxylate + 2 H+ + NADH → NAD+ + L-Proline in the cytosol. Pyrroline-5-carboxylate reductase(nadh) (EC 1.5.99.8), encoded by WP_034356675.1.
- 2 ATP + L-Glutamine + H2O + Bicarbonate → 2 ADP + Carbamoyl phosphate + L-Glutamate + 2 H+ + Phosphate in the cytosol. Carbamoyl-phosphate synthase (glutamine-hydrolysing) (EC 6.3.5.5), encoded by WP_034352548.1 or WP_034352589.1 or (WP_034352548.1 and WP_034352589.1).
- 2-Oxoglutarate + Putrescine → 4-Aminobutanal + L-Glutamate in the cytosol. Putrescine Transaminase (EC 2.6.1.82), encoded by WP_034351908.1.
- 4-Aminobutanal + H2O + NAD+ → 4-Aminobutanoate + 2 H+ + NADH in the cytosol. Aminobutyraldehyde dehydrogenase (EC 1.2.1.3), encoded by WP_034359823.1.
- 4-Aminobutanoate + 2-Oxoglutarate → L-Glutamate + Succinic semialdehyde in the cytosol. 4-aminobutyrate transaminase (EC 2.6.1.19), encoded by WP_034356284.1.
- H2O + NAD+ + Succinic semialdehyde → 2 H+ + NADH + Succinate in the cytosol. Succinate-semialdehyde dehydrogenase (NAD) (EC 1.2.1.24), encoded by WP_034354089.1 or WP_034354152.1.
- H2O + NADP+ + Succinic semialdehyde → 2 H+ + NADPH + Succinate in the cytosol. Succinate-semialdehyde dehydrogenase (NADP) (EC 1.2.1.79), encoded by WP_034354089.1.

Genes: WP_034356284.1, WP_034359823.1, WP_034353343.1, WP_034360177.1, WP_034352587.1, WP_034357511.1, WP_034358220.1, WP_034358672.1, WP_034359779.1, WP_034358520.1, WP_081790728.1, WP_034356150.1, WP_034352576.1, WP_051517141.1, WP_034352564.1, WP_034352548.1, WP_034352589.1, WP_034356264.1, WP_034356262.1, WP_051517348.1, WP_034357392.1, WP_034351908.1, WP_034359858.1, WP_034356675.1, WP_034354089.1, WP_034354152.1

Subsystem: Arginine and proline metabolism